Organism: Mariprofundus ferrooxydans PV-1. Proteins placed by automatic annotation (unreviewed entries).

Sub-pathway: CDP-diacylglycerol from sn-glycerol 3-phosphate
Step 3 of 3: phosphatidate cytidylyltransferase (EC 2.7.7.41). Genes: SPV1_05719 (Q0EYF8)
  a 1,2-diacyl-sn-glycero-3-phosphate + CTP + H(+) = a CDP-1,2-diacyl-sn-glycerol + diphosphate [RHEA:16229]

Pathway: CDP-diacylglycerol biosynthesis (phospholipid metabolism) in Mariprofundus ferrooxydans PV-1.
